One subsystem of AGORA2 Tannerella sp 6 1 58FAA CT1, a genome-scale metabolic model of Tannerella sp 6 1 58FAA CT1, version 2.01: 105 reactions and 9 genes.

1. enoyl-[acyl-carrier-protein] reductase (NADH) (n-C10:0), EC 1.3.1.9
   H+ + NADH + trans-Dec-2-enoyl-[acyl-carrier protein] -> Decanoyl-ACP (n-C10:0ACP) + NAD+  (cytosol)
   Genes: HMPREF1033_RS11125

2. 3-oxoacyl-[acyl-carrier-protein] synthase (n-C12:0), EC 2.3.1.41
   Decanoyl-ACP (n-C10:0ACP) + H+ + Malonyl-[acyl-carrier protein] -> 3-Oxododecanoyl-[acyl-carrier protein] + acyl carrier protein + CO2  (cytosol)
   Genes: HMPREF1033_RS09060 and (HMPREF1033_RS02235 or HMPREF1033_RS13610)

3. 3-oxoacyl-[acyl-carrier-protein] reductase (n-C12:0), EC 1.1.1.100
   3-Oxododecanoyl-[acyl-carrier protein] + H+ + NADPH <-> (R)-3-Hydroxydodecanoyl-[acyl-carrier protein] + NADP+  (cytosol)
   Genes: HMPREF1033_RS02240

4. Fatty-acyl-ACP synthase (n-C14:0ACP), reversed
   acyl carrier protein + CO2 + H2O + Myristoyl-ACP (n-C14:0ACP) + 2 NADP+ -> Dodecanoyl-ACP (n-C12:0ACP) + 3 H+ + Malonyl-[acyl-carrier protein] + 2 NADPH  (cytosol)

5. 3-oxoacyl-[acyl-carrier-protein] synthase (n-C14:0), EC 2.3.1.41
   Dodecanoyl-ACP (n-C12:0ACP) + H+ + Malonyl-[acyl-carrier protein] -> 3-Oxotetradecanoyl-[acyl-carrier protein] + acyl carrier protein + CO2  (cytosol)
   Genes: (HMPREF1033_RS13610 or HMPREF1033_RS02235) and HMPREF1033_RS09060

6. 3-oxoacyl-[acyl-carrier-protein] reductase (n-C14:0), EC 1.1.1.100
   3-Oxotetradecanoyl-[acyl-carrier protein] + H+ + NADPH <-> (R)-3-Hydroxytetradecanoyl-[acyl-carrier protein] + NADP+  (cytosol)
   Genes: HMPREF1033_RS02240

7. 3-oxoacyl-[acyl-carrier-protein] synthase (n-C10:0), EC 2.3.1.41
   H+ + Malonyl-[acyl-carrier protein] + Octanoyl-ACP (n-C8:0ACP) -> 3-Oxodecanoyl-[acyl-carrier protein] + acyl carrier protein + CO2  (cytosol)
   Genes: HMPREF1033_RS09060 and (HMPREF1033_RS13610 or HMPREF1033_RS02235)

8. 3-oxoacyl-[acyl-carrier-protein] reductase (n-C10:0), EC 1.1.1.100
   3-Oxodecanoyl-[acyl-carrier protein] + H+ + NADPH <-> (R)-3-Hydroxydecanoyl-[acyl-carrier protein] + NADP+  (cytosol)
   Genes: HMPREF1033_RS02240

9. 10-methyl-undecanoyl-ACPmalonyl-[acyl-carrier-protein] C-acyltransferase (decarboxylating), EC 2.3.1.41
   10-methyl-undecanoyl-ACP + H+ + Malonyl-[acyl-carrier protein] -> 12-methyl-3-oxo-tridecanoyl-ACP + acyl carrier protein + CO2  (cytosol)
   Genes: (HMPREF1033_RS13610 or HMPREF1033_RS02235) and HMPREF1033_RS09060

10. 12-methyl-3-oxo-tridecanoyl-ACPNADP+ oxidoreductase, EC 1.1.1.100
   12-methyl-3-oxo-tridecanoyl-ACP + H+ + NADPH <-> 12-methyl-3-hydroxy-tridecanoyl-ACP + NADP+  (cytosol)
   Genes: HMPREF1033_RS02240

11. 10-methyl-dodecanoyl-ACPmalonyl-[acyl-carrier-protein] C-acyltransferase (decarboxylating), EC 2.3.1.41
   10-methyl-dodecanoyl-ACP + H+ + Malonyl-[acyl-carrier protein] -> 12-methyl-3-oxo-tetra-decanoyl-ACP + acyl carrier protein + CO2  (cytosol)
   Genes: (HMPREF1033_RS13610 or HMPREF1033_RS02235) and HMPREF1033_RS09060

12. 12-methyl-3-oxo-tetra-decanoyl-ACPNADP+ oxidoreductase, EC 1.1.1.100
   12-methyl-3-oxo-tetra-decanoyl-ACP + H+ + NADPH <-> 12-methyl-3-hydroxy-tetra-decanoyl-ACP + NADP+  (cytosol)
   Genes: HMPREF1033_RS02240

13. 12-methyl-3-hydroxy-tetra-decanoyl-ACP hydro-lyase, EC 4.2.1.59
   12-methyl-3-hydroxy-tetra-decanoyl-ACP -> 12-methyl-trans-tetra-dec-2-enoyl-ACP + H2O  (cytosol)

14. 12-methyl-trans-tetra-dec-2-enoyl-ACPNAD+ oxidoreductase (A-specific), EC 1.3.1.9
   12-methyl-trans-tetra-dec-2-enoyl-ACP + H+ + NADH -> 12-methyl-tetra-decanoyl-ACP + NAD+  (cytosol)
   Genes: HMPREF1033_RS11125

15. 12-methyl-tetra-decanoyl-ACPmalonyl-[acyl-carrier-protein] C-acyltransferase (decarboxylating), EC 2.3.1.41
   12-methyl-tetra-decanoyl-ACP + H+ + Malonyl-[acyl-carrier protein] -> 14-methyl-3-oxo-hexa-decanoyl-ACP + acyl carrier protein + CO2  (cytosol)
   Genes: HMPREF1033_RS09060 and (HMPREF1033_RS13610 or HMPREF1033_RS02235)

16. 14-methyl-3-oxo-hexa-decanoyl-ACPNADP+ oxidoreductase, EC 1.1.1.100
   14-methyl-3-oxo-hexa-decanoyl-ACP + H+ + NADPH <-> 14-methyl-3-hydroxy-hexa-decanoyl-ACP + NADP+  (cytosol)
   Genes: HMPREF1033_RS02240

17. 14-methyl-3-hydroxy-hexa-decanoyl-ACP hydro-lyase, EC 4.2.1.59
   14-methyl-3-hydroxy-hexa-decanoyl-ACP -> 14-methyl-trans-hexa-dec-2-enoyl-ACP + H2O  (cytosol)

18. 14-methyl-trans-hexa-dec-2-enoyl-ACPNAD+ oxidoreductase (A-specific), EC 1.3.1.9
   14-methyl-trans-hexa-dec-2-enoyl-ACP + H+ + NADH -> 14-methyl-hexa-decanoyl-ACP + NAD+  (cytosol)
   Genes: HMPREF1033_RS11125

19. 11-methyl-dodecanoyl-ACPmalonyl-[acyl-carrier-protein] C-acyltransferase (decarboxylating), EC 2.3.1.41
   11-methyl-dodecanoyl-ACP + H+ + Malonyl-[acyl-carrier protein] -> 13-methyl-3-oxo-tetra-decanoyl-ACP + acyl carrier protein + CO2  (cytosol)
   Genes: HMPREF1033_RS09060 and (HMPREF1033_RS13610 or HMPREF1033_RS02235)

20. 13-methyl-3-oxo-tetra-decanoyl-ACPNADP+ oxidoreductase, EC 1.1.1.100
   13-methyl-3-oxo-tetra-decanoyl-ACP + H+ + NADPH <-> 13-methyl-3-hydroxy-tetra-decanoyl-ACP + NADP+  (cytosol)
   Genes: HMPREF1033_RS02240

21. 13-methyl-3-hydroxy-tetra-decanoyl-ACP hydro-lyase, EC 4.2.1.59
   13-methyl-3-hydroxy-tetra-decanoyl-ACP -> 13-methyl-trans-tetra-dec-2-enoyl-ACP + H2O  (cytosol)

22. 13-methyl-trans-tetra-dec-2-enoyl-ACPNAD+ oxidoreductase (A-specific), EC 1.3.1.9
   13-methyl-trans-tetra-dec-2-enoyl-ACP + H+ + NADH -> 13-methyl-tetra-decanoyl-ACP + NAD+  (cytosol)
   Genes: HMPREF1033_RS11125

23. 13-methyl-tetra-decanoyl-ACPmalonyl-[acyl-carrier-protein] C-acyltransferase (decarboxylating), EC 2.3.1.41
   13-methyl-tetra-decanoyl-ACP + H+ + Malonyl-[acyl-carrier protein] -> 15-methyl-3-oxo-hexa-decanoyl-ACP + acyl carrier protein + CO2  (cytosol)
   Genes: HMPREF1033_RS09060 and (HMPREF1033_RS13610 or HMPREF1033_RS02235)

24. 15-methyl-3-oxo-hexa-decanoyl-ACPNADP+ oxidoreductase, EC 1.1.1.100
   15-methyl-3-oxo-hexa-decanoyl-ACP + H+ + NADPH <-> 15-methyl-3-hydroxy-hexa-decanoyl-ACP + NADP+  (cytosol)
   Genes: HMPREF1033_RS02240

25. 15-methyl-3-hydroxy-hexa-decanoyl-ACP hydro-lyase, EC 4.2.1.59
   15-methyl-3-hydroxy-hexa-decanoyl-ACP -> 15-methyl-trans-hexa-dec-2-enoyl-ACP + H2O  (cytosol)

26. 15-methyl-trans-hexa-dec-2-enoyl-ACPNAD+ oxidoreductase (A-specific), EC 1.3.1.9
   15-methyl-trans-hexa-dec-2-enoyl-ACP + H+ + NADH -> 15-methyl-hexa-decanoyl-ACP + NAD+  (cytosol)
   Genes: HMPREF1033_RS11125

27. 12-methyl-tridecanoyl-ACPmalonyl-[acyl-carrier-protein] C-acyltransferase (decarboxylating), EC 2.3.1.41
   12-methyl-tridecanoyl-ACP + H+ + Malonyl-[acyl-carrier protein] -> 14-methyl-3-oxo-pentadecanoyl-ACP + acyl carrier protein + CO2  (cytosol)
   Genes: (HMPREF1033_RS13610 or HMPREF1033_RS02235) and HMPREF1033_RS09060

28. 14-methyl-3-oxo-pentadecanoyl-ACPNADP+ oxidoreductase, EC 1.1.1.100
   14-methyl-3-oxo-pentadecanoyl-ACP + H+ + NADPH <-> 14-methyl-3-hydroxy-pentadecanoyl-ACP + NADP+  (cytosol)
   Genes: HMPREF1033_RS02240

29. 3-oxoacyl-[acyl-carrier-protein] synthase (n-C16:0), EC 2.3.1.41
   H+ + Malonyl-[acyl-carrier protein] + Myristoyl-ACP (n-C14:0ACP) -> 3-Oxohexadecanoyl-[acyl-carrier protein] + acyl carrier protein + CO2  (cytosol)
   Genes: (HMPREF1033_RS02235 or HMPREF1033_RS13610) and HMPREF1033_RS09060

30. 3-oxoacyl-[acyl-carrier-protein] reductase (n-C16:0), EC 1.1.1.100
   3-Oxohexadecanoyl-[acyl-carrier protein] + H+ + NADPH <-> R-3-hydroxypalmitoyl-[acyl-carrier protein] + NADP+  (cytosol)
   Genes: HMPREF1033_RS02240

31. 3-oxoacyl-[acyl-carrier-protein] synthase (n-C18:0), EC 2.3.1.41
   H+ + Malonyl-[acyl-carrier protein] + Palmitoyl-ACP (n-C16:0ACP) -> 3-Oxooctadecanoyl-[acyl-carrier protein] + acyl carrier protein + CO2  (cytosol)
   Genes: HMPREF1033_RS09060 and (HMPREF1033_RS02235 or HMPREF1033_RS13610)

32. 3-oxoacyl-[acyl-carrier-protein] reductase (n-C18:0), EC 1.1.1.100
   3-Oxooctadecanoyl-[acyl-carrier protein] + H+ + NADPH <-> (R)-3-Hydroxyoctadecanoyl-[acyl-carrier protein] + NADP+  (cytosol)
   Genes: HMPREF1033_RS02240

33. 2-methylpropionyl-ACPmalonyl-[acyl-carrier-protein] C-acyltransferase (decarboxylating), EC 2.3.1.41
   2-methylpropionyl-ACP,isobutyryl-ACP + H+ + Malonyl-[acyl-carrier protein] -> 4-methyl-3-oxo-pentanoyl-ACP + acyl carrier protein + CO2  (cytosol)
   Genes: (HMPREF1033_RS13610 or HMPREF1033_RS02235) and HMPREF1033_RS09060

34. 4-methyl-3-oxo-pentanoyl-ACPNADP+ oxidoreductase, EC 1.1.1.100
   4-methyl-3-oxo-pentanoyl-ACP + H+ + NADPH <-> 4-methyl-3-hydroxy-pentanoyl-ACP + NADP+  (cytosol)
   Genes: HMPREF1033_RS02240

35. 3-methylbutanoyl-ACPmalonyl-[acyl-carrier-protein] C-acyltransferase (decarboxylating), EC 2.3.1.41
   3-methylbutanoyl-ACP,isovaleryl-ACP + H+ + Malonyl-[acyl-carrier protein] -> 5-methyl-3-oxo-hexanoyl-ACP + acyl carrier protein + CO2  (cytosol)
   Genes: (HMPREF1033_RS13610 or HMPREF1033_RS02235) and HMPREF1033_RS09060

36. 5-methyl-3-oxo-hexanoyl-ACPNADP+ oxidoreductase, EC 1.1.1.100
   5-methyl-3-oxo-hexanoyl-ACP + H+ + NADPH <-> 5-methyl-3-hydroxy-hexanoyl-ACP + NADP+  (cytosol)
   Genes: HMPREF1033_RS02240

37. 5-methyl-3-hydroxy-hexanoyl-ACP hydro-lyase, EC 4.2.1.59
   5-methyl-3-hydroxy-hexanoyl-ACP -> 5-methyl-trans-hex-2-enoyl-ACP + H2O  (cytosol)

38. 5-methyl-trans-hex-2-enoyl-ACPNAD+ oxidoreductase (A-specific), EC 1.3.1.9
   5-methyl-trans-hex-2-enoyl-ACP + H+ + NADH -> 5-methyl-hexanoyl-ACP + NAD+  (cytosol)
   Genes: HMPREF1033_RS11125

39. 5-methyl-hexanoyl-ACPmalonyl-[acyl-carrier-protein] C-acyltransferase (decarboxylating), EC 2.3.1.41
   5-methyl-hexanoyl-ACP + H+ + Malonyl-[acyl-carrier protein] -> 7-methyl-3-oxo-octanoyl-ACP + acyl carrier protein + CO2  (cytosol)
   Genes: HMPREF1033_RS09060 and (HMPREF1033_RS02235 or HMPREF1033_RS13610)

40. 7-methyl-3-oxo-octanoyl-ACPNADP+ oxidoreductase, EC 1.1.1.100
   7-methyl-3-oxo-octanoyl-ACP + H+ + NADPH <-> 7-methyl-3-hydroxy-octanoyl-ACP + NADP+  (cytosol)
   Genes: HMPREF1033_RS02240

41. 7-methyl-3-hydroxy-octanoyl-ACP hydro-lyase, EC 4.2.1.59
   7-methyl-3-hydroxy-octanoyl-ACP -> 7-methyl-trans-oct-2-enoyl-ACP + H2O  (cytosol)

42. 7-methyl-trans-oct-2-enoyl-ACPNAD+ oxidoreductase (A-specific), EC 1.3.1.9
   7-methyl-trans-oct-2-enoyl-ACP + H+ + NADH -> 7-methyl-octanoyl-ACP + NAD+  (cytosol)
   Genes: HMPREF1033_RS11125

43. 7-methyl-octanoyl-ACPmalonyl-[acyl-carrier-protein] C-acyltransferase (decarboxylating), EC 2.3.1.41
   7-methyl-octanoyl-ACP + H+ + Malonyl-[acyl-carrier protein] -> 9-methyl-3-oxo-decanoyl-ACP + acyl carrier protein + CO2  (cytosol)
   Genes: (HMPREF1033_RS02235 or HMPREF1033_RS13610) and HMPREF1033_RS09060

44. 9-methyl-3-oxo-decanoyl-ACPNADP+ oxidoreductase, EC 1.1.1.100
   9-methyl-3-oxo-decanoyl-ACP + H+ + NADPH <-> 9-methyl-3-hydroxy-decanoyl-ACP + NADP+  (cytosol)
   Genes: HMPREF1033_RS02240

45. 9-methyl-3-hydroxy-decanoyl-ACP hydro-lyase, EC 4.2.1.59
   9-methyl-3-hydroxy-decanoyl-ACP -> 9-methyl-trans-dec-2-enoyl-ACP + H2O  (cytosol)

46. 9-methyl-trans-dec-2-enoyl-ACPNAD+ oxidoreductase (A-specific), EC 1.3.1.9
   9-methyl-trans-dec-2-enoyl-ACP + H+ + NADH -> 9-methyl-decanoyl-ACP + NAD+  (cytosol)
   Genes: HMPREF1033_RS11125

47. 9-methyl-decanoyl-ACPmalonyl-[acyl-carrier-protein] C-acyltransferase (decarboxylating), EC 2.3.1.41
   9-methyl-decanoyl-ACP + H+ + Malonyl-[acyl-carrier protein] -> 11-methyl-3-oxo-dodecanoyl-ACP + acyl carrier protein + CO2  (cytosol)
   Genes: (HMPREF1033_RS13610 or HMPREF1033_RS02235) and HMPREF1033_RS09060

48. 11-methyl-3-oxo-dodecanoyl-ACPNADP+ oxidoreductase, EC 1.1.1.100
   11-methyl-3-oxo-dodecanoyl-ACP + H+ + NADPH <-> 11-methyl-3-hydroxy-dodecanoyl-ACP + NADP+  (cytosol)
   Genes: HMPREF1033_RS02240

49. 11-methyl-3-hydroxy-dodecanoyl-ACP hydro-lyase, EC 4.2.1.59
   11-methyl-3-hydroxy-dodecanoyl-ACP -> 11-methyl-trans-dodec-2-enoyl-ACP + H2O  (cytosol)

50. 11-methyl-trans-dodec-2-enoyl-ACPNAD+ oxidoreductase (A-specific), EC 1.3.1.9
   11-methyl-trans-dodec-2-enoyl-ACP + H+ + NADH -> 11-methyl-dodecanoyl-ACP + NAD+  (cytosol)
   Genes: HMPREF1033_RS11125

51. 4-methyl-3-oxo-hexanoyl-ACPmalonyl-[acyl-carrier-protein] C-acyltransferase (decarboxylating), EC 2.3.1.41
   2-methylbutanoyl-ACP,2-methylbutyryl-ACP + H+ + Malonyl-[acyl-carrier protein] -> 4-methyl-3-oxo-hexanoyl-ACP + acyl carrier protein + CO2  (cytosol)
   Genes: (HMPREF1033_RS13610 or HMPREF1033_RS02235) and HMPREF1033_RS09060

52. 4-methyl-3-oxo-hexanoyl-ACPNADP+ oxidoreductase, EC 1.1.1.100
   4-methyl-3-oxo-hexanoyl-ACP + H+ + NADPH <-> 4-methyl-3-hydroxy-hexanoyl-ACP + NADP+  (cytosol)
   Genes: HMPREF1033_RS02240

53. 4-methyl-3-hydroxy-hexanoyl-ACP hydro-lyase, EC 4.2.1.59
   4-methyl-3-hydroxy-hexanoyl-ACP -> 4-methyl-trans-hex-2-enoyl-ACP + H2O  (cytosol)

54. 4-methyl-trans-hex-2-enoyl-ACPNAD+ oxidoreductase (A-specific), EC 1.3.1.9
   4-methyl-trans-hex-2-enoyl-ACP + H+ + NADH -> 4-methyl-hexanoyl-ACP + NAD+  (cytosol)
   Genes: HMPREF1033_RS11125

55. 4-methyl-hexanoyl-ACPmalonyl-[acyl-carrier-protein] C-acyltransferase (decarboxylating), EC 2.3.1.41
   4-methyl-hexanoyl-ACP + H+ + Malonyl-[acyl-carrier protein] -> 6-methyl-3-oxo-octanoyl-ACP + acyl carrier protein + CO2  (cytosol)
   Genes: HMPREF1033_RS09060 and (HMPREF1033_RS13610 or HMPREF1033_RS02235)

56. 6-methyl-3-oxo-octanoyl-ACPNADP+ oxidoreductase, EC 1.1.1.100
   6-methyl-3-oxo-octanoyl-ACP + H+ + NADPH <-> 6-methyl-3-hydroxy-octanoyl-ACP + NADP+  (cytosol)
   Genes: HMPREF1033_RS02240

57. 6-methyl-3-hydroxy-octanoyl-ACP hydro-lyase, EC 4.2.1.59
   6-methyl-3-hydroxy-octanoyl-ACP -> 6-methyl-trans-oct-2-enoyl-ACP + H2O  (cytosol)

58. 6-methyl-trans-oct-2-enoyl-ACPNAD+ oxidoreductase (A-specific), EC 1.3.1.9
   6-methyl-trans-oct-2-enoyl-ACP + H+ + NADH -> 6-methyl-octanoyl-ACP + NAD+  (cytosol)
   Genes: HMPREF1033_RS11125

59. 6-methyl-octanoyl-ACPmalonyl-[acyl-carrier-protein] C-acyltransferase (decarboxylating), EC 2.3.1.41
   6-methyl-octanoyl-ACP + H+ + Malonyl-[acyl-carrier protein] -> 8-methyl-3-oxo-decanoyl-ACP + acyl carrier protein + CO2  (cytosol)
   Genes: (HMPREF1033_RS13610 or HMPREF1033_RS02235) and HMPREF1033_RS09060

60. 8-methyl-3-oxo-decanoyl-ACPNADP+ oxidoreductase, EC 1.1.1.100
   8-methyl-3-oxo-decanoyl-ACP + H+ + NADPH <-> 8-methyl-3-hydroxy-decanoyl-ACP + NADP+  (cytosol)
   Genes: HMPREF1033_RS02240

61. 8-methyl-3-hydroxy-decanoyl-ACP hydro-lyase, EC 4.2.1.59
   8-methyl-3-hydroxy-decanoyl-ACP -> 8-methyl-trans-dec-2-enoyl-ACP + H2O  (cytosol)

62. 8-methyl-trans-dec-2-enoyl-ACPNAD+ oxidoreductase (A-specific), EC 1.3.1.9
   8-methyl-trans-dec-2-enoyl-ACP + H+ + NADH -> 8-methyl-decanoyl-ACP + NAD+  (cytosol)
   Genes: HMPREF1033_RS11125

63. 8-methyl-decanoyl-ACPmalonyl-[acyl-carrier-protein] C-acyltransferase (decarboxylating), EC 2.3.1.41
   8-methyl-decanoyl-ACP + H+ + Malonyl-[acyl-carrier protein] -> 10-methyl-3-oxo-dodecanoyl-ACP + acyl carrier protein + CO2  (cytosol)
   Genes: HMPREF1033_RS09060 and (HMPREF1033_RS13610 or HMPREF1033_RS02235)

64. 10-methyl-3-oxo-dodecanoyl-ACPNADP+ oxidoreductase, EC 1.1.1.100
   10-methyl-3-oxo-dodecanoyl-ACP + H+ + NADPH <-> 10-methyl-3-hydroxy-dodecanoyl-ACP + NADP+  (cytosol)
   Genes: HMPREF1033_RS02240

65. 10-methyl-3-hydroxy-dodecanoyl-ACP hydro-lyase, EC 4.2.1.59
   10-methyl-3-hydroxy-dodecanoyl-ACP -> 10-methyl-trans-dodec-2-enoyl-ACP + H2O  (cytosol)

66. 10-methyl-trans-dodec-2-enoyl-ACPNAD+ oxidoreductase (A-specific), EC 1.3.1.9
   10-methyl-trans-dodec-2-enoyl-ACP + H+ + NADH -> 10-methyl-dodecanoyl-ACP + NAD+  (cytosol)
   Genes: HMPREF1033_RS11125

67. 4-methyl-pentanoyl-ACPmalonyl-[acyl-carrier-protein] C-acyltransferase (decarboxylating), EC 2.3.1.41
   4-methyl-pentanoyl-ACP + H+ + Malonyl-[acyl-carrier protein] -> 6-methyl-3-oxo-heptanoyl-ACP + acyl carrier protein + CO2  (cytosol)
   Genes: HMPREF1033_RS09060 and (HMPREF1033_RS13610 or HMPREF1033_RS02235)

68. 6-methyl-3-oxo-heptanoyl-ACPNADP+ oxidoreductase, EC 1.1.1.100
   6-methyl-3-oxo-heptanoyl-ACP + H+ + NADPH <-> 6-methyl-3-hydroxy-heptanoyl-ACP + NADP+  (cytosol)
   Genes: HMPREF1033_RS02240

69. 3-oxoacyl-[acyl-carrier-protein] synthase (n-C6:0), EC 2.3.1.41
   Butyryl-ACP (n-C4:0ACP) + H+ + Malonyl-[acyl-carrier protein] -> 3-Oxohexanoyl-[acyl-carrier protein] + acyl carrier protein + CO2  (cytosol)
   Genes: (HMPREF1033_RS02235 or HMPREF1033_RS13610) and HMPREF1033_RS09060

70. 3-oxoacyl-[acyl-carrier-protein] reductase (n-C6:0), EC 1.1.1.100
   3-Oxohexanoyl-[acyl-carrier protein] + H+ + NADPH <-> (R)-3-Hydroxyhexanoyl-[acyl-carrier protein] + NADP+  (cytosol)
   Genes: HMPREF1033_RS02240

71. 6-methyl-heptanoyl-ACPmalonyl-[acyl-carrier-protein] C-acyltransferase (decarboxylating), EC 2.3.1.41
   6-methyl-heptanoyl-ACP + H+ + Malonyl-[acyl-carrier protein] -> 8-methyl-3-oxo-nonanoyl-ACP + acyl carrier protein + CO2  (cytosol)
   Genes: (HMPREF1033_RS13610 or HMPREF1033_RS02235) and HMPREF1033_RS09060

72. 8-methyl-3-oxo-nonanoyl-ACPNADP+ oxidoreductase, EC 1.1.1.100
   8-methyl-3-oxo-nonanoyl-ACP + H+ + NADPH <-> 8-methyl-3-hydroxy-nonanoyl-ACP + NADP+  (cytosol)
   Genes: HMPREF1033_RS02240

73. 3-oxoacyl-[acyl-carrier-protein] synthase (n-C8:0), EC 2.3.1.41
   H+ + Hexanoyl-ACP (n-C6:0ACP) + Malonyl-[acyl-carrier protein] -> 3-Oxooctanoyl-[acyl-carrier protein] + acyl carrier protein + CO2  (cytosol)
   Genes: HMPREF1033_RS09060 and (HMPREF1033_RS02235 or HMPREF1033_RS13610)

74. 3-oxoacyl-[acyl-carrier-protein] reductase (n-C8:0), EC 1.1.1.100
   3-Oxooctanoyl-[acyl-carrier protein] + H+ + NADPH <-> (R)-3-Hydroxyoctanoyl-[acyl-carrier protein] + NADP+  (cytosol)
   Genes: HMPREF1033_RS02240

75. 8-methyl-nonanoyl-ACPmalonyl-[acyl-carrier-protein] C-acyltransferase (decarboxylating), EC 2.3.1.41
   8-methyl-nonanoyl-ACP + H+ + Malonyl-[acyl-carrier protein] -> 10-methyl-3-oxo-undecanoyl-ACP + acyl carrier protein + CO2  (cytosol)
   Genes: (HMPREF1033_RS13610 or HMPREF1033_RS02235) and HMPREF1033_RS09060

76. 10-methyl-3-oxo-undecanoyl-ACPNADP+ oxidoreductase, EC 1.1.1.100
   10-methyl-3-oxo-undecanoyl-ACP + H+ + NADPH <-> 10-methyl-3-hydroxy-undecanoyl-ACP + NADP+  (cytosol)
   Genes: HMPREF1033_RS02240

77. beta-ketoacyl-ACP synthase, EC 2.3.1.41
   Acetyl-ACP + H+ + Malonyl-[acyl-carrier protein] -> acyl carrier protein + Acetoacetyl-ACP + CO2  (cytosol)
   Genes: HMPREF1033_RS09060 and (HMPREF1033_RS02235 or HMPREF1033_RS13610)

78. 3-oxoacyl-[acyl-carrier-protein] reductase (n-C4:0), EC 1.1.1.100
   Acetoacetyl-ACP + H+ + NADPH <-> (3R)-3-Hydroxyacyl-[acyl-carrier protein] + NADP+  (cytosol)
   Genes: HMPREF1033_RS02240

79. 10-methyl-trans-undec-2-enoyl-ACPNAD+ oxidoreductase (A-specific), EC 1.3.1.9
   10-methyl-trans-undec-2-enoyl-ACP + H+ + NADH -> 10-methyl-undecanoyl-ACP + NAD+  (cytosol)
   Genes: HMPREF1033_RS11125

80. enoyl-[acyl-carrier-protein] reductase (NADH) (n-C12:0), EC 1.3.1.9
   H+ + NADH + trans-Dodec-2-enoyl-[acyl-carrier protein] -> Dodecanoyl-ACP (n-C12:0ACP) + NAD+  (cytosol)
   Genes: HMPREF1033_RS11125

81. 12-methyl-trans-tridec-2-enoyl-ACPNAD+ oxidoreductase (A-specific), EC 1.3.1.9
   12-methyl-trans-tridec-2-enoyl-ACP + H+ + NADH -> 12-methyl-tridecanoyl-ACP + NAD+  (cytosol)
   Genes: HMPREF1033_RS11125

82. enoyl-[acyl-carrier-protein] reductase (NADH) (n-C14:0), EC 1.3.1.9
   H+ + NADH + trans-Tetradec-2-enoyl-[acyl-carrier protein] -> Myristoyl-ACP (n-C14:0ACP) + NAD+  (cytosol)
   Genes: HMPREF1033_RS11125

83. 14-methyl-trans-pentadec-2-enoyl-ACPNAD+ oxidoreductase (A-specific), EC 1.3.1.9
   14-methyl-trans-pentadec-2-enoyl-ACP + H+ + NADH -> 14-methyl-pentadecanoyl-ACP + NAD+  (cytosol)
   Genes: HMPREF1033_RS11125

84. enoyl-[acyl-carrier-protein] reductase (NADH) (n-C16:0), EC 1.3.1.9
   H+ + NADH + trans-Hexadec-2-enoyl-[acyl-carrier protein] -> NAD+ + Palmitoyl-ACP (n-C16:0ACP)  (cytosol)
   Genes: HMPREF1033_RS11125

85. enoyl-[acyl-carrier-protein] reductase (NADH) (n-C18:0), EC 1.3.1.9
   H+ + NADH + trans-octadec-2-enoyl-[acyl-carrier protein] -> NAD+ + Octadecanoyl-ACP (n-C18:0ACP)  (cytosol)
   Genes: HMPREF1033_RS11125

86. enoyl-[acyl-carrier-protein] reductase (NADH) (n-C4:0), EC 1.3.1.9
   But-2-enoyl-[acyl-carrier protein] + H+ + NADH -> Butyryl-ACP (n-C4:0ACP) + NAD+  (cytosol)
   Genes: HMPREF1033_RS11125

87. 4-methyl-trans-pent-2-enoyl-ACPNAD+ oxidoreductase (A-specific), EC 1.3.1.9
   4-methyl-trans-pent-2-enoyl-ACP + H+ + NADH -> 4-methyl-pentanoyl-ACP + NAD+  (cytosol)
   Genes: HMPREF1033_RS11125

88. enoyl-[acyl-carrier-protein] reductase (NADH) (n-C6:0), EC 1.3.1.9
   H+ + NADH + trans-Hex-2-enoyl-[acyl-carrier protein] -> Hexanoyl-ACP (n-C6:0ACP) + NAD+  (cytosol)
   Genes: HMPREF1033_RS11125

89. 6-methyl-trans-hept-2-enoyl-ACPNAD+ oxidoreductase (A-specific), EC 1.3.1.9
   6-methyl-trans-hept-2-enoyl-ACP + H+ + NADH -> 6-methyl-heptanoyl-ACP + NAD+  (cytosol)
   Genes: HMPREF1033_RS11125

90. enoyl-[acyl-carrier-protein] reductase (NADH) (n-C8:0), EC 1.3.1.9
   H+ + NADH + trans-Oct-2-enoyl-[acyl-carrier protein] -> NAD+ + Octanoyl-ACP (n-C8:0ACP)  (cytosol)
   Genes: HMPREF1033_RS11125

91. 8-methyl-trans-non-2-enoyl-ACPNAD+ oxidoreductase (A-specific), EC 1.3.1.9
   8-methyl-trans-non-2-enoyl-ACP + H+ + NADH -> 8-methyl-nonanoyl-ACP + NAD+  (cytosol)
   Genes: HMPREF1033_RS11125

92. 3-hydroxyacyl-CoA ((R)-3-hydroxybutanoyl-CoA), EC 4.2.1.55
   (R)-3-hydroxybutanoyl-CoA(4-) <-> crotonoyl-CoA(4-) + H2O  (cytosol)

93. 3-hydroxyacyl-CoA dehydratase (3-hydroxybutanoyl-CoA), EC 4.2.1.17
   (S)-3-hydroxybutanoyl-CoA(4-) <-> crotonoyl-CoA(4-) + H2O  (cytosol)

94. Fatty-Acid- Coenzyme A Ligase (Tetradecanoate), EC 6.2.1.3
   ATP + CoA + tetradecanoate (n-C14:0) -> AMP + Diphosphate + Tetradecanoyl-CoA (n-C14:0CoA)  (cytosol)
   Genes: HMPREF1033_RS13455 or HMPREF1033_RS07610 or HMPREF1033_RS04180 or HMPREF1033_RS07730

95. C160 Fatty Acid Activation, EC 6.2.1.3
   ATP + CoA + Hexadecanoate (n-C16:0) -> AMP + Palmitoyl-CoA (n-C16:0CoA) + Diphosphate  (cytosol)
   Genes: HMPREF1033_RS07730 or HMPREF1033_RS07610 or HMPREF1033_RS13455 or HMPREF1033_RS04180

96. Fatty-Acid- Coenzyme A Ligase (Hexadecenoate)
   ATP + CoA + Hexadecenoate (n-C16:1) <-> AMP + Hexadecenoyl-CoA (n-C16:1CoA) + Diphosphate  (cytosol)
   Genes: HMPREF1033_RS07610 or HMPREF1033_RS13455 or HMPREF1033_RS04180 or HMPREF1033_RS07730

97. C180 Fatty Acid Activation, EC 6.2.1.3
   ATP + CoA + octadecanoate (n-C18:0) -> AMP + Diphosphate + Stearoyl-CoA (n-C18:0CoA)  (cytosol)
   Genes: HMPREF1033_RS07610 or HMPREF1033_RS13455 or HMPREF1033_RS04180 or HMPREF1033_RS07730

98. C181 Fatty Acid Activation, EC 6.2.1.3
   ATP + CoA + octadecenoate (n-C18:1) -> AMP + Octadecenoyl-CoA (n-C18:1CoA) + Diphosphate  (cytosol)
   Genes: HMPREF1033_RS04180 or HMPREF1033_RS07610 or HMPREF1033_RS13455 or HMPREF1033_RS07730

99. fatty-acid--CoA ligase (ANTEISO15), EC 6.2.1.3
   ATP + CoA + Fatty acid (Anteiso-C15:0) <-> fa4coa,Anteiso-C15:0 CoA Anteisopentadecanoyl-CoA + AMP + Diphosphate  (cytosol)
   Genes: HMPREF1033_RS07730 or HMPREF1033_RS04180 or HMPREF1033_RS13455 or HMPREF1033_RS07610

100. fatty-acid--CoA ligase (ANTEISO17), EC 6.2.1.3
   ATP + CoA + Fatty acid (Anteiso-C17:0) <-> fa12coa,Anteiso-C17:0 CoA Anteisoheptadecanoyl-CoA + AMP + Diphosphate  (cytosol)
   Genes: HMPREF1033_RS07730 or HMPREF1033_RS04180 or HMPREF1033_RS13455 or HMPREF1033_RS07610

101. fatty-acid--CoA ligase (ISO14), EC 6.2.1.3
   ATP + CoA + Fatty acid (Iso-C14:0) <-> AMP + fa1coa,Iso-C14:0 CoA Isotetradecanoyl-CoA + Diphosphate  (cytosol)
   Genes: HMPREF1033_RS04180 or HMPREF1033_RS07610 or HMPREF1033_RS13455 or HMPREF1033_RS07730

102. fatty-acid--CoA ligase (ISO15), EC 6.2.1.3
   ATP + CoA + Fatty acid (Iso-C15:0) <-> AMP + fa3coa,Iso-C15:0 CoA Isopentadecanoyl-CoA + Diphosphate  (cytosol)
   Genes: HMPREF1033_RS04180 or HMPREF1033_RS13455 or HMPREF1033_RS07610 or HMPREF1033_RS07730

103. fatty-acid--CoA ligase (ISO16), EC 6.2.1.3
   ATP + CoA + Fatty acid (iso-C16:0) <-> AMP + fa6coa,Iso-C16:0 CoA Isohexadecanoyl-CoA + Diphosphate  (cytosol)
   Genes: HMPREF1033_RS07730 or HMPREF1033_RS04180 or HMPREF1033_RS13455 or HMPREF1033_RS07610

104. fatty-acid--CoA ligase (ISO17), EC 6.2.1.3
   ATP + CoA + Fatty acid (Iso-C17:0) <-> AMP + fa11coa, Iso-C17:0 CoA Isoheptadecanoyl-CoA + Diphosphate  (cytosol)
   Genes: HMPREF1033_RS04180 or HMPREF1033_RS13455 or HMPREF1033_RS07610 or HMPREF1033_RS07730

105. 3-hydroxyacyl-CoA dehydrogenase (acetoacetyl-CoA), EC 1.1.1.35
   Acetoacetyl-CoA + H+ + NADH <-> (S)-3-hydroxybutanoyl-CoA(4-) + NAD+  (cytosol)

Genes: HMPREF1033_RS02240, HMPREF1033_RS09060, HMPREF1033_RS13610, HMPREF1033_RS02235, HMPREF1033_RS11125, HMPREF1033_RS13455, HMPREF1033_RS07610, HMPREF1033_RS04180, HMPREF1033_RS07730

Subsystem: Fatty acid synthesis